EMBL GEMs Actinoplanes missouriensis 431: Lysine metabolism
Organism: Actinoplanes missouriensis 431
6 reactions and 6 genes.
The model file names no subsystems; reactions are grouped by the subsystem or pathway that their identifiers have in BiGG, VMH, KEGG or MetaCyc, so a group may be only a fragment of its pathway.

reaction | equation | compartment | EC | gene rule | PMID
LYSMO: Lysine oxygenase | L-Lysine + O2 → CO2 + H+ + H2O + 5-Aminopentanamide | cytosol | 1.13.12.2 | - | -
APENTAMAH | H2O + 5-Aminopentanamide → 5-Aminopentanoate + Ammonia | cytosol | 3.5.1.30 | WP_014442331.1 | -
APTNAT: 5-aminopentanoate:2-oxoglutarate aminotransferase | 2-Oxoglutarate + 5-Aminopentanoate ⇌ L-Glutamate + 5-Oxopentanoate | cytosol | 2.6.1.48 | WP_014443873.1 | -
OXPTNDH: Glutarate-semialdehyde:NAD+ oxidoreductase | H2O + Nicotinamide adenine dinucleotide + 5-Oxopentanoate → 2 H+ + Nicotinamide adenine dinucleotide - reduced + Glutarate | cytosol | 1.2.1.20 | WP_014442818.1 or WP_014445224.1 or WP_014447450.1 | -
GLCOAS: Glutaryl-CoA synthetase | ATP + Coenzyme A + Glutarate → ADP + Phosphate + Glutaryl-CoA | cytosol | 6.2.1.6 | - | -
GLUTCOADHc: Glutaryl-CoA dehydrogenase (citosol) | Flavin adenine dinucleotide oxidized + H+ + Glutaryl-CoA → Crotonoyl-CoA + CO2 + Flavin adenine dinucleotide reduced | cytosol | 1.3.99.7 | WP_041830209.1 | -

Genes: WP_014442331.1, WP_014443873.1, WP_041830209.1, WP_014442818.1, WP_014445224.1, WP_014447450.1